Glutathione metabolism in Mycobacterium intermedium

Class: Sulfur metabolism. Proteins placed by automatic annotation (unreviewed entries).

Member: glutathione gamma-glutamate hydrolase (EC 3.4.19.13); gamma-glutamyltransferase (EC 2.3.2.2). Genes: BST27_08370 (A0A1E3SEY6)
  glutathione + H2O = L-cysteinylglycine + L-glutamate [RHEA:28807]
  an S-substituted glutathione + H2O = an S-substituted L-cysteinylglycine + L-glutamate [RHEA:59468]
  an N-terminal (5-L-glutamyl)-[peptide] + an alpha-amino acid = 5-L-glutamyl amino acid + an N-terminal L-alpha-aminoacyl-[peptide] [RHEA:23904]
